Organism: Flavobacterium defluvii. Proteins placed by automatic annotation (unreviewed entries).

Sub-pathway: sirohydrochlorin from precorrin-2
Step 1 of 1: precorrin-2 dehydrogenase (EC 1.3.1.76). Genes: SAMN05443663_101418 (A0A1M5FB98)
  precorrin-2 + NAD(+) = sirohydrochlorin + NADH + 2 H(+) [RHEA:15613]

Pathway: siroheme biosynthesis (porphyrin-containing compound metabolism) in Flavobacterium defluvii.
